# Zswim6
Organism: Rattus norvegicus (translated from human by orthology)
Evidence: text mining, prediction, high-throughput screens or automatic expansion of pathway diagrams; not curated as such by hand
Identifier: A0A0G2K667

Text-mined or predicted regulation:
Transcription factors without a cited paper, each regulates transcription of Zswim6: A0A8I5ZMQ8, A6IHU9, E2f4, Esr1, Foxa1, Foxp1, Gata2, Gata3, Hnf4a, Prdm14, Tfap2c, Tp53 [PAZAR, DoRothEA confidence D]; A6JIQ4 [ENCODE-proximal, ReMap, DoRothEA confidence D]; A6K2T4, A6KC47, Elf3, Foxp2, Kmt2a, Mef2c, Nfyb [ReMap, DoRothEA confidence D]; Egr1 [JASPAR, PAZAR, ReMap, DoRothEA confidence B]; Ets1 [ARACNe-GTEx, PAZAR, DoRothEA confidence D]; Fos [ENCODE-proximal, PAZAR, DoRothEA confidence D]; Smad3 [ARACNe-GTEx, ReMap, DoRothEA confidence C]; Taf1 [ENCODE-proximal]